Clusters of the STRING functional association network
Organism: Nelumbo nucifera
Each line gives the genes, then the name.

LOC104592787, LOC104595814, LOC104606576, LOC104612265, LOC104610709 -> Armadillo/beta-catenin-like repeats
LOC104590340, LOC104588842, LOC104609514, LOC104608267, LOC104611354 -> Methyltransferase (Class A), and E3 ubiquitin-protein ligase PUB22/23/24-like
LOC104587395, LOC104586938, LOC104586271, LOC104588866, LOC104590068, LOC104586523, LOC104589652, LOC104587890, LOC104592659, LOC104589501, LOC104592658, LOC104593828, LOC104594050, LOC104595626, LOC104592657, LOC104595795, LOC104598293, LOC104594769, LOC104594923, LOC104597549, LOC104595642, LOC104599661, LOC104599085, LOC104601653, LOC104601665, LOC104600462, LOC104600465, LOC104602514, LOC104599744, LOC104602242, LOC104600460, LOC104605183, LOC104601818, LOC104606584, LOC104606694, LOC104603528, LOC104607057, LOC104607352, LOC104608363, LOC104609385, LOC104609466, LOC104611715, LOC104611480, LOC104612870, LOC104612872, LOC104612486, LOC104610870, LOC104612101, LOC104612499, LOC104612873, LOC104613161, LOC104591308, LOC104602702, LOC104608732, LOC109115562, NnAOX1a -> Mixed, incl. E3 ubiquitin ligase RBR family, and DNA demethylation
LOC104587395, LOC104586271, LOC104588866, LOC104590068, LOC104586523, LOC104589652, LOC104587890, LOC104589501, LOC104593828, LOC104594050, LOC104595626, LOC104595795, LOC104598293, LOC104594769, LOC104594923, LOC104597549, LOC104599661, LOC104599085, LOC104601653, LOC104601665, LOC104600462, LOC104600465, LOC104602242, LOC104600460, LOC104605183, LOC104606584, LOC104606694, LOC104603528, LOC104607057, LOC104608363, LOC104609385, LOC104609466, LOC104611715, LOC104611480, LOC104612870, LOC104612872, LOC104612486, LOC104612873, LOC104602702, LOC109115562, NnAOX1a -> Mixed, incl. E3 ubiquitin ligase RBR family, and Histone H3-K18 acetylation
LOC104587395, LOC104586271, LOC104588866, LOC104586523, LOC104589652, LOC104587890, LOC104595795, LOC104598293, LOC104597549, LOC104601653, LOC104601665, LOC104600462, LOC104600465, LOC104602242, LOC104600460, LOC104605183, LOC104603528, LOC104607057, LOC104608363, LOC104609385, LOC104609466, LOC104611480, LOC104612870, LOC104612872, LOC104612873, LOC109115562, NnAOX1a -> Mixed, incl. E3 ubiquitin ligase RBR family, and Alternative oxidase
LOC104587395, LOC104586523, LOC104587890, LOC104595795, LOC104598293, LOC104597549, LOC104601653, LOC104600462, LOC104600465, LOC104600460, LOC104605183, LOC104603528, LOC104607057, LOC104609385, LOC104609466, LOC104611480, LOC109115562, NnAOX1a -> E3 ubiquitin ligase RBR family, and Xaa-Pro dipeptidyl-peptidase-like domain
LOC104587395, LOC104595795, LOC104598293, LOC104597549, LOC104601653, LOC104600462, LOC104600465, LOC104600460, LOC104605183, LOC104603528, LOC104609385, LOC104611480, LOC109115562 -> E3 ubiquitin ligase RBR family, and Xaa-Pro dipeptidyl-peptidase-like domain
LOC104587395, LOC104595795, LOC104598293, LOC104600462, LOC104600465, LOC104605183, LOC104611480, LOC109115562 -> E3 ubiquitin ligase RBR family
LOC104586271, LOC104588866, LOC104601665, LOC104602242, LOC104608363 -> Receptor-like serine/threonine-protein kinase At4g25390-like, and Rust resistance kinase Lr10
LOC104590068, LOC104589501, LOC104593828, LOC104594769, LOC104594923, LOC104599085, LOC104606584, LOC104606694, LOC104611715, LOC104612486, LOC104602702 -> Histone H3-K18 acetylation, and Regulation of DNA demethylation
LOC104590068, LOC104589501, LOC104593828, LOC104599085, LOC104612486 -> Regulation of DNA demethylation
LOC104594769, LOC104594923, LOC104606584, LOC104611715, LOC104602702 -> Histone H3-K23 acetylation, and RNA-DNA hybrid ribonuclease activity
LOC104586938, LOC104592659, LOC104592658, LOC104592657, LOC104595642, LOC104602514, LOC104599744, LOC104601818, LOC104607352, LOC104610870, LOC104612101, LOC104612499, LOC104613161, LOC104591308, LOC104608732 -> Mixed, incl. DNA demethylase activity, and SPEAR family
LOC104586938, LOC104595642, LOC104601818, LOC104613161, LOC104591308, LOC104608732 -> DNA demethylase activity, and Dehydration-responsive element-binding protein 1A-I
LOC104592659, LOC104602514, LOC104599744, LOC104607352, LOC104610870 -> Mixed, incl. Early nodulin-like protein domain, and Hydrophobic seed protein domain
LOC104588890, LOC104589814, LOC104590299, LOC104591154, LOC104586457, LOC104591535, LOC104592415, LOC104593043, LOC104594319, LOC104610423, LOC104593045 -> Copine, C-terminal, and Positive regulation of cellular response to heat
LOC104588890, LOC104590299, LOC104592415, LOC104594319, LOC104610423 -> Copine, C-terminal, and Positive regulation of cellular response to heat
LOC104586076, LOC104587288, LOC104588551, LOC104587356, LOC104588601, LOC104589796, LOC104590422, LOC104592002, LOC104592076, LOC104588535, LOC104593708, LOC104589842, LOC104594511, LOC104593225, LOC104595077, LOC104597135, LOC104597791, LOC104596782, LOC104599272, LOC104603847, LOC104600858, LOC104603393, LOC104603450, LOC104601198, LOC104601583, LOC104604505, LOC104602281, LOC104606218, LOC104607019, LOC104606850, LOC104605726, LOC104606424, LOC104610254, LOC104607494, LOC104610982, LOC104607700, LOC104610180, LOC104610252, LOC104611776, LOC104611839, LOC104612050, LOC104611866, LOC104612234, LOC104609774, LOC104610032, LOC104612855, LOC109114490, LOC104602051, LOC104602824, LOC104599639, LOC104606905, LOC109115555 -> Mixed, incl. Phosphate bond hydrolysis by NTPDase proteins, and Pollen exine formation
LOC104586076, LOC104587288, LOC104588551, LOC104588601, LOC104589796, LOC104590422, LOC104593708, LOC104589842, LOC104594511, LOC104593225, LOC104595077, LOC104597791, LOC104603847, LOC104600858, LOC104603450, LOC104601198, LOC104601583, LOC104602281, LOC104606218, LOC104607019, LOC104605726, LOC104610254, LOC104610180, LOC104610252, LOC104611839, LOC104612050, LOC104612234, LOC104610032, LOC104612855, LOC109114490, LOC104602824, LOC104599639, LOC104606905, LOC109115555 -> Mixed, incl. Phosphate bond hydrolysis by NTPDase proteins, and Pollen exine formation
LOC104586076, LOC104587288, LOC104588551, LOC104594511, LOC104593225, LOC104595077, LOC104600858, LOC104603450, LOC104601198, LOC104601583, LOC104607019, LOC104605726, LOC104610254, LOC104610180, LOC104610252, LOC104612234, LOC104610032, LOC104612855, LOC104602824, LOC104599639, LOC104606905, LOC109115555 -> Mixed, incl. Pollen exine formation, and Anther wall tapetum development
LOC104586076, LOC104588551, LOC104594511, LOC104593225, LOC104595077, LOC104603450, LOC104601198, LOC104601583, LOC104607019, LOC104605726, LOC104610254, LOC104610180, LOC104610252, LOC104612234, LOC104602824, LOC104606905, LOC109115555 -> Mixed, incl. Sporopollenin biosynthetic process, and SPEAR family
LOC104586076, LOC104588551, LOC104595077, LOC104603450, LOC104607019, LOC104605726, LOC104610254, LOC104610252, LOC104612234, LOC104602824, LOC104606905 -> Mixed, incl. Sporopollenin biosynthetic process, and SPEAR family
LOC104588551, LOC104603450, LOC104607019, LOC104610254, LOC104610252, LOC104606905 -> Lipid hydroxylation, and Sporopollenin biosynthetic process
LOC104588601, LOC104589796, LOC104593708, LOC104589842, LOC104597791, LOC104603847, LOC104602281, LOC104611839, LOC104612050, LOC109114490 -> Phosphate bond hydrolysis by NTPDase proteins, and Folate biosynthesis
LOC104588601, LOC104593708, LOC104589842, LOC104597791, LOC104603847 -> Nucleoside phosphatase GDA1/CD39, and Folate biosynthesis
LOC104587645, LOC104600446, LOC104602116, LOC104607265, LOC104609250 -> Domain of unknown function DUF3741, and Pectinesterase inhibitor activity
LOC104587356, LOC104592002, LOC104592076, LOC104588535, LOC104597135, LOC104596782, LOC104599272, LOC104603393, LOC104604505, LOC104606850, LOC104606424, LOC104610982, LOC104607700, LOC104611776, LOC104611866, LOC104609774 -> Mixed, incl. Protein of unknown function (DUF1677), and Protein LITTLE ZIPPER
LOC104592076, LOC104588535, LOC104597135, LOC104596782, LOC104599272, LOC104603393, LOC104604505, LOC104610982, LOC104607700, LOC104611866 -> Protein LITTLE ZIPPER, and Protein of unknown function (DUF1677)
LOC104597135, LOC104603393, LOC104610982, LOC104607700, LOC104611866 -> Protein LITTLE ZIPPER, and Regulation of glucose metabolic process
LOC104587356, LOC104592002, LOC104606850, LOC104606424, LOC104611776, LOC104609774 -> Mixed, incl. Large ribosomal RNA subunit accumulation protein YceD, and Protein THYLAKOID ASSEMBLY 8-like
LOC104585769, LOC104586766, LOC104588200, LOC104588355, LOC104589761, LOC104586387, LOC104588577, LOC104593350, LOC104593427, LOC104594110, LOC104590238, LOC104596377, LOC104596029, LOC104598787, LOC104600289, LOC104600213, LOC104602040, LOC104601403, LOC104603856, LOC104603665, LOC104600294, LOC104603261, LOC104604294, LOC104603343, LOC104605080, LOC104605804, LOC104605705, LOC104606502, LOC104609113, LOC104605746, LOC104610135, LOC104607099, LOC104612254, LOC104608479, LOC104608603, LOC104612892, LOC104611082, LOC104613498, LOC104598498, LOC104603894 -> Mixed, incl. Protein CURVATURE THYLAKOID 1, and Plastid-lipid-associated protein
LOC104585769, LOC104586766, LOC104588200, LOC104588355, LOC104586387, LOC104588577, LOC104593427, LOC104594110, LOC104590238, LOC104596377, LOC104596029, LOC104598787, LOC104600289, LOC104600213, LOC104602040, LOC104601403, LOC104603856, LOC104603665, LOC104600294, LOC104603261, LOC104604294, LOC104603343, LOC104605080, LOC104605705, LOC104606502, LOC104609113, LOC104610135, LOC104607099, LOC104612254, LOC104608479, LOC104608603, LOC104611082, LOC104613498, LOC104603894 -> Mixed, incl. Protein CURVATURE THYLAKOID 1, and CP12 domain
LOC104585769, LOC104586766, LOC104588200, LOC104588355, LOC104586387, LOC104588577, LOC104593427, LOC104590238, LOC104596377, LOC104596029, LOC104600289, LOC104600213, LOC104602040, LOC104601403, LOC104603856, LOC104603665, LOC104600294, LOC104604294, LOC104605705, LOC104610135, LOC104607099, LOC104612254, LOC104608479, LOC104608603, LOC104611082, LOC104613498, LOC104603894 -> Mixed, incl. Protein CURVATURE THYLAKOID 1, and Protein CHAPERONE-LIKE PROTEIN OF POR1-like
LOC104585769, LOC104586766, LOC104588200, LOC104593427, LOC104596377, LOC104596029, LOC104600289, LOC104602040, LOC104601403, LOC104603856, LOC104603665, LOC104605705, LOC104610135, LOC104607099, LOC104612254, LOC104608603, LOC104603894 -> Mixed, incl. Protein CURVATURE THYLAKOID 1, and Protein Thf1
LOC104585769, LOC104586766, LOC104596029, LOC104601403, LOC104603856, LOC104605705, LOC104607099, LOC104612254, LOC104608603, LOC104603894 -> Mixed, incl. Protein CURVATURE THYLAKOID 1, and Protein Thf1
LOC104586766, LOC104601403, LOC104607099, LOC104612254, LOC104608603 -> Mixed, incl. Protein Thf1, and Coenzyme Q-binding protein COQ10, START domain
LOC104588200, LOC104593427, LOC104596377, LOC104603665, LOC104610135 -> Mixed, incl. TPM domain, and Protein of unknown function DUF3531
LOC104588355, LOC104586387, LOC104588577, LOC104590238, LOC104600213, LOC104600294, LOC104604294, LOC104608479, LOC104611082, LOC104613498 -> Mixed, incl. PAM68-like, and S-layer homology domain
LOC104588577, LOC104600294, LOC104608479, LOC104611082, LOC104613498 -> Mixed, incl. Chlororespiratory reduction 6, and Electron transport
LOC104588355, LOC104586387, LOC104590238, LOC104600213, LOC104604294 -> Mixed, incl. PAM68-like, and S-layer homology domain
